Transport, Inner Membrane in Sulfurovum riftiae 1812E
Subsystem of EMBL GEMs Sulfurovum riftiae 1812E, a genome-scale metabolic model of Sulfurovum riftiae 1812E. It holds 72 reactions and 15 genes.
The model file names no subsystems; reactions are grouped by the subsystem or pathway that their identifiers have in BiGG, VMH, KEGG or MetaCyc, so a group may be only a fragment of its pathway.

1. 2-Acyl-sn-glycero-3-phosphoethanolamine (n-C12:0) transporter via facilitated diffusion (periplasm) (2AGPE120tipp)
   2-Acyl-sn-glycero-3-phosphoethanolamine (n-C12:0) [periplasm] -> 2-Acyl-sn-glycero-3-phosphoethanolamine (n-C12:0) [cytosol]

2. 2-Acyl-sn-glycero-3-phosphoethanolamine (n-C14:0) transporter via facilitated diffusion (periplasm) (2AGPE140tipp)
   2-Acyl-sn-glycero-3-phosphoethanolamine (n-C14:0) [periplasm] -> 2-Acyl-sn-glycero-3-phosphoethanolamine (n-C14:0) [cytosol]

3. 2-Acyl-sn-glycero-3-phosphoethanolamine (n-C14:1) transporter via facilitated diffusion (periplasm) (2AGPE141tipp)
   2-Acyl-sn-glycero-3-phosphoethanolamine (n-C14:1) [periplasm] -> 2-Acyl-sn-glycero-3-phosphoethanolamine (n-C14:1) [cytosol]

4. 2-Acyl-sn-glycero-3-phosphoethanolamine (n-C16:0) transporter via facilitated diffusion (periplasm) (2AGPE160tipp)
   2-Acyl-sn-glycero-3-phosphoethanolamine (n-C16:0) [periplasm] -> 2-Acyl-sn-glycero-3-phosphoethanolamine (n-C16:0) [cytosol]

5. 2-Acyl-sn-glycero-3-phosphoethanolamine (n-C16:1) transporter via facilitated diffusion (periplasm) (2AGPE161tipp)
   2-Acyl-sn-glycero-3-phosphoethanolamine (n-C16:1) [periplasm] -> 2-Acyl-sn-glycero-3-phosphoethanolamine (n-C16:1) [cytosol]

6. 2-Acyl-sn-glycero-3-phosphoethanolamine (n-C18:0) transporter via facilitated diffusion (periplasm) (2AGPE180tipp)
   2-Acyl-sn-glycero-3-phosphoethanolamine (n-C18:0) [periplasm] -> 2-Acyl-sn-glycero-3-phosphoethanolamine (n-C18:0) [cytosol]

7. 2-Acyl-sn-glycero-3-phosphoethanolamine (n-C18:1) transporter via facilitated diffusion (periplasm) (2AGPE181tipp)
   2-Acyl-sn-glycero-3-phosphoethanolamine (n-C18:1) [periplasm] -> 2-Acyl-sn-glycero-3-phosphoethanolamine (n-C18:1) [cytosol]

8. 2-Acyl-sn-glycero-3-phosphoglycerol (n-C14:1) transporter via facilitated diffusion (periplasm) (2AGPG141tipp)
   2-Acyl-sn-glycero-3-phosphoglycerol (n-C14:1) [periplasm] -> 2-Acyl-sn-glycero-3-phosphoglycerol (n-C14:1) [cytosol]

9. 2-Acyl-sn-glycero-3-phosphoglycerol (n-C16:1) transporter via facilitated diffusion (periplasm) (2AGPG161tipp)
   2-Acyl-sn-glycero-3-phosphoglycerol (n-C16:1) [periplasm] -> 2-Acyl-sn-glycero-3-phosphoglycerol (n-C16:1) [cytosol]

10. 4-hydroxybenzoaldehyde transport in via proton symport  (periplasm) (4HBALDt2pp)
   H+ [periplasm] + 4-Hydroxybenzaldehyde [periplasm] -> H+ [cytosol] + 4-Hydroxybenzaldehyde [cytosol]

11. Na+/Acetate symport (periplasm) (ACt4pp)
   Acetate [periplasm] + Sodium [periplasm] <-> Acetate [cytosol] + Sodium [cytosol]
   Genes: WP_067332285.1

12. Adenine transport via proton symport (reversible) (periplasm) (ADEt2rpp)
   Adenine [periplasm] + H+ [periplasm] <-> Adenine [cytosol] + H+ [cytosol]
   Genes: WP_067329125.1

13. D-alanyl-D-alanine (DalaDala) transport via ABC system (periplasm) (ALAALAabcpp)
   ATP [cytosol] + H2O [cytosol] + D-Alanyl-D-alanine [periplasm] -> ADP [cytosol] + D-Alanyl-D-alanine [cytosol] + H+ [cytosol] + Phosphate [cytosol]

14. Aerobactin transport via ABC system (periplasm) (ARBTNabcpp)
   ATP [cytosol] + H2O [cytosol] + Aerobactin [periplasm] -> ADP [cytosol] + Aerobactin [cytosol] + H+ [cytosol] + Phosphate [cytosol]

15. Arsenite efflux via ATP hydrolysis (periplasm) (ASO3t8pp), EC 3.6.3.16
   Arsenite [cytosol] + ATP [cytosol] + H2O [cytosol] -> ADP [cytosol] + H+ [cytosol] + Phosphate [cytosol] + Arsenite [periplasm]
   Genes: WP_067332134.1

16. Arsenate reversible transport via symport (periplasm) (ASO4rt2rpp)
   H+ [periplasm] + Arsenate [periplasm] <-> Arsenate [cytosol] + H+ [cytosol]
   Genes: WP_067331549.1

17. Benzaldehyde transport in via proton symport (periplasm) (BZALt2pp)
   H+ [periplasm] + Benzaldehyde [periplasm] -> H+ [cytosol] + Benzaldehyde [cytosol]

18. Calcium transport via ABC system (periplasm) (CA2abcpp), EC 3.6.3.8
   ATP [cytosol] + H2O [cytosol] + Calcium [periplasm] -> ADP [cytosol] + Calcium [cytosol] + H+ [cytosol] + Phosphate [cytosol]
   Genes: WP_082792139.1

19. CO2 transporter via diffusion (periplasm) (CO2tpp)
   CO2 [periplasm] <-> CO2 [cytosol]
   Genes: none (spontaneous)

20. D-alanine transport in via proton symport (periplasm) (DALAt2pp)
   D-Alanine [periplasm] + H+ [periplasm] -> D-Alanine [cytosol] + H+ [cytosol]

21. Ethanol reversible transport via diffusion (periplasm) (ETOHtrpp)
   Ethanol [periplasm] <-> Ethanol [cytosol]
   Genes: none (spontaneous)

22. Fatty-acid--CoA ligase (isobutanoate transport via vectoral Co-A coupling) (FACOAL40It2pp)
   ATP [cytosol] + CoA [cytosol] + H+ [periplasm] + Isobutyrate [periplasm] -> AMP [cytosol] + H+ [cytosol] + Diphosphate [cytosol] + Isobutyryl-CoA [cytosol]
   Genes: WP_067331778.1

23. Fatty-acid--CoA ligase (butanoate transport via vectoral Co-A coupling) (FACOAL40t2pp)
   ATP [cytosol] + CoA [cytosol] + Butyrate (n-C4:0) [periplasm] + H+ [periplasm] -> AMP [cytosol] + Butanoyl-CoA [cytosol] + H+ [cytosol] + Diphosphate [cytosol]
   Genes: WP_067331778.1

24. Fatty-acid--CoA ligase (isovalerate transport via vectoral Co-A coupling) (FACOAL50It2pp)
   ATP [cytosol] + CoA [cytosol] + H+ [periplasm] + 3-Methylbutanoic acid [periplasm] -> AMP [cytosol] + H+ [cytosol] + Diphosphate [cytosol] + Isovaleryl-CoA [cytosol]
   Genes: WP_067331778.1

25. Formaldehyde transport via diffusion (periplasm) (FALDtpp)
   Formaldehyde [periplasm] <-> Formaldehyde [cytosol]
   Genes: none (spontaneous)

26. Enterochelin transport (secretion) (FEENTERtpp)
   Enterochelin [cytosol] + H+ [periplasm] -> H+ [cytosol] + Enterochelin [periplasm]

27. D-galacturonate transport via proton symport, reversible (periplasm) (GALURt2rpp)
   D-Galacturonate [periplasm] + H+ [periplasm] <-> D-Galacturonate [cytosol] + H+ [cytosol]
   Genes: WP_082792161.1

28. D-glucuronate transport via proton symport, reversible (periplasm) (GLCURt2rpp)
   D-Glucuronate [periplasm] + H+ [periplasm] <-> D-Glucuronate [cytosol] + H+ [cytosol]
   Genes: WP_082792161.1

29. Glycerol-3-phosphate : phosphate antiporter (periplasm) (GLYC3Pt6pp)
   Phosphate [cytosol] + Glycerol 3-phosphate [periplasm] -> Glycerol 3-phosphate [cytosol] + Phosphate [periplasm]

30. Glycolate transport via proton symport, reversible (periplasm) (GLYCLTt2rpp)
   Glycolate [periplasm] + H+ [periplasm] <-> Glycolate [cytosol] + H+ [cytosol]

31. Glycolate transport via sodium symport (periplasm) (GLYCLTt4pp)
   Glycolate [periplasm] + Sodium [periplasm] -> Glycolate [cytosol] + Sodium [cytosol]
   Genes: WP_067332285.1

32. Glycerol transport via channel (periplasm) (GLYCtpp)
   Glycerol [cytosol] <-> Glycerol [periplasm]
   Genes: none (spontaneous)

33. Guanine transport in via proton symport (periplasm) (GUAt2pp)
   Guanine [periplasm] + H+ [periplasm] -> Guanine [cytosol] + H+ [cytosol]
   Genes: WP_067329125.1

34. Bicarbonate transport (Na/HCO3 cotransport periplasme) (H2CO3_NAt_syn)
   Sodium [periplasm] + Bicarbonate [periplasm] -> Bicarbonate [cytosol] + Sodium [cytosol]
   Genes: WP_067330456.1

35. H2O transport via diffusion (periplasm) (H2Otpp)
   H2O [periplasm] <-> H2O [cytosol]
   Genes: WP_067330123.1 (can also be spontaneous)

36. Hypoxanthine transport in via proton symport (periplasm) (HXANt2pp)
   H+ [periplasm] + Hypoxanthine [periplasm] -> H+ [cytosol] + Hypoxanthine [cytosol]
   Genes: WP_067329125.1

37. KDO(2)-lipid IV A transport via ABC system (periplasm) (K2L4Aabcpp)
   ATP [cytosol] + H2O [cytosol] + KDO(2)-lipid IV(A) [cytosol] -> ADP [cytosol] + H+ [cytosol] + Phosphate [cytosol] + KDO(2)-lipid IV(A) [periplasm]
   Genes: WP_067331183.1

38. Methanol reversible transport via diffusion (periplasm) (MEOHtrpp)
   Methanol [periplasm] <-> Methanol [cytosol]
   Genes: none (spontaneous)

39. Oxalate:Formate antiporter (periplasm) (OXFOt4pp)
   Formate [cytosol] + Oxalate [periplasm] <-> Oxalate [cytosol] + Formate [periplasm]

40. Phosphatidate transport via ABC system (n-C12:0, periplasm) (PA120abcpp)
   ATP [cytosol] + H2O [cytosol] + 1,2-didodecanoyl-sn-glycerol 3-phosphate [cytosol] -> ADP [cytosol] + H+ [cytosol] + Phosphate [cytosol] + 1,2-didodecanoyl-sn-glycerol 3-phosphate [periplasm]
   Genes: WP_067331183.1

41. Phosphatidate transport via ABC system (n-C14:0, periplasm) (PA140abcpp)
   ATP [cytosol] + H2O [cytosol] + 1,2-ditetradecanoyl-sn-glycerol 3-phosphate [cytosol] -> ADP [cytosol] + H+ [cytosol] + Phosphate [cytosol] + 1,2-ditetradecanoyl-sn-glycerol 3-phosphate [periplasm]
   Genes: WP_067331183.1

42. Phosphatidate transport via ABC system (n-C14:1, periplasm) (PA141abcpp)
   ATP [cytosol] + H2O [cytosol] + 1,2-ditetradec-7-enoyl-sn-glycerol 3-phosphate [cytosol] -> ADP [cytosol] + H+ [cytosol] + Phosphate [cytosol] + 1,2-ditetradec-7-enoyl-sn-glycerol 3-phosphate [periplasm]
   Genes: WP_067331183.1

43. Phosphatidate transport via ABC system (n-C16:0, periplasm) (PA160abcpp)
   ATP [cytosol] + H2O [cytosol] + 1,2-dihexadecanoyl-sn-glycerol 3-phosphate [cytosol] -> ADP [cytosol] + H+ [cytosol] + Phosphate [cytosol] + 1,2-dihexadecanoyl-sn-glycerol 3-phosphate [periplasm]
   Genes: WP_067331183.1

44. Phosphatidate transport via ABC system (n-C16:1, periplasm) (PA161abcpp)
   ATP [cytosol] + H2O [cytosol] + 1,2-dihexadec-9-enoyl-sn-glycerol 3-phosphate [cytosol] -> ADP [cytosol] + H+ [cytosol] + Phosphate [cytosol] + 1,2-dihexadec-9-enoyl-sn-glycerol 3-phosphate [periplasm]
   Genes: WP_067331183.1

45. Phosphatidate transport via ABC system (n-C18:0, periplasm) (PA180abcpp)
   ATP [cytosol] + H2O [cytosol] + 1,2-dioctadecanoyl-sn-glycerol 3-phosphate [cytosol] -> ADP [cytosol] + H+ [cytosol] + Phosphate [cytosol] + 1,2-dioctadecanoyl-sn-glycerol 3-phosphate [periplasm]
   Genes: WP_067331183.1

46. Phosphatidate transport via ABC system (n-C18:1, periplasm) (PA181abcpp)
   ATP [cytosol] + H2O [cytosol] + 1,2-dioctadec-11-enoyl-sn-glycerol 3-phosphate [cytosol] -> ADP [cytosol] + H+ [cytosol] + Phosphate [cytosol] + 1,2-dioctadec-11-enoyl-sn-glycerol 3-phosphate [periplasm]
   Genes: WP_067331183.1

47. Phosphatidylethanolamine transport via ABC system (n-C12:0, periplasm) (PE120abcpp)
   ATP [cytosol] + H2O [cytosol] + Phosphatidylethanolamine (didodecanoyl, n-C12:0) [cytosol] -> ADP [cytosol] + H+ [cytosol] + Phosphate [cytosol] + Phosphatidylethanolamine (didodecanoyl, n-C12:0) [periplasm]
   Genes: WP_067331183.1

48. Phosphatidylethanolamine transport via ABC system (n-C14:0, periplasm) (PE140abcpp)
   ATP [cytosol] + H2O [cytosol] + Phosphatidylethanolamine (ditetradecanoyl, n-C14:0) [cytosol] -> ADP [cytosol] + H+ [cytosol] + Phosphate [cytosol] + Phosphatidylethanolamine (ditetradecanoyl, n-C14:0) [periplasm]
   Genes: WP_067331183.1

49. Phosphatidylethanolamine transport via ABC system (n-C14:1, periplasm) (PE141abcpp)
   ATP [cytosol] + H2O [cytosol] + Phosphatidylethanolamine (ditetradec-7-enoyl, n-C14:1) [cytosol] -> ADP [cytosol] + H+ [cytosol] + Phosphate [cytosol] + Phosphatidylethanolamine (ditetradec-7-enoyl, n-C14:1) [periplasm]
   Genes: WP_067331183.1

50. Phosphatidylethanolamine transport via ABC system (n-C16:0, periplasm) (PE160abcpp)
   ATP [cytosol] + H2O [cytosol] + Phosphatidylethanolamine (dihexadecanoyl, n-C16:0) [cytosol] -> ADP [cytosol] + H+ [cytosol] + Phosphate [cytosol] + Phosphatidylethanolamine (dihexadecanoyl, n-C16:0) [periplasm]
   Genes: WP_067331183.1

51. Phosphatidylethanolamine transport via ABC system (n-C16:1, periplasm) (PE161abcpp)
   ATP [cytosol] + H2O [cytosol] + Phosphatidylethanolamine (dihexadec-9enoyl, n-C16:1) [cytosol] -> ADP [cytosol] + H+ [cytosol] + Phosphate [cytosol] + Phosphatidylethanolamine (dihexadec-9enoyl, n-C16:1) [periplasm]
   Genes: WP_067331183.1

52. Phosphatidylethanolamine transport via ABC system (n-C18:0, periplasm) (PE180abcpp)
   ATP [cytosol] + H2O [cytosol] + Phosphatidylethanolamine (dioctadecanoyl, n-C18:0) [cytosol] -> ADP [cytosol] + H+ [cytosol] + Phosphate [cytosol] + Phosphatidylethanolamine (dioctadecanoyl, n-C18:0) [periplasm]
   Genes: WP_067331183.1

53. Phosphatidylethanolamine transport via ABC system (n-C18:1, periplasm) (PE181abcpp)
   ATP [cytosol] + H2O [cytosol] + Phosphatidylethanolamine (dioctadec-11-enoyl, n-C18:1) [cytosol] -> ADP [cytosol] + H+ [cytosol] + Phosphate [cytosol] + Phosphatidylethanolamine (dioctadec-11-enoyl, n-C18:1) [periplasm]
   Genes: WP_067331183.1

54. Phosphatidylglycerol transport via ABC system (n-C12:0, periplasm) (PG120abcpp)
   ATP [cytosol] + H2O [cytosol] + Phosphatidylglycerol (didodecanoyl, n-C12:0) [cytosol] -> ADP [cytosol] + H+ [cytosol] + Phosphate [cytosol] + Phosphatidylglycerol (didodecanoyl, n-C12:0) [periplasm]
   Genes: WP_067331183.1

55. Phosphatidylglycerol transport via ABC system (n-C14:0, periplasm) (PG140abcpp)
   ATP [cytosol] + H2O [cytosol] + Phosphatidylglycerol (ditetradecanoyl, n-C14:0) [cytosol] -> ADP [cytosol] + H+ [cytosol] + Phosphate [cytosol] + Phosphatidylglycerol (ditetradecanoyl, n-C14:0) [periplasm]
   Genes: WP_067331183.1

56. Phosphatidylglycerol transport via ABC system (n-C14:1, periplasm) (PG141abcpp)
   ATP [cytosol] + H2O [cytosol] + Phosphatidylglycerol (ditetradec-7-enoyl, n-C14:1) [cytosol] -> ADP [cytosol] + H+ [cytosol] + Phosphate [cytosol] + Phosphatidylglycerol (ditetradec-7-enoyl, n-C14:1) [periplasm]
   Genes: WP_067331183.1

57. Phosphatidylglycerol transport via ABC system (n-C16:0, periplasm) (PG160abcpp)
   ATP [cytosol] + H2O [cytosol] + Phosphatidylglycerol (dihexadecanoyl, n-C16:0) [cytosol] -> ADP [cytosol] + H+ [cytosol] + Phosphate [cytosol] + Phosphatidylglycerol (dihexadecanoyl, n-C16:0) [periplasm]
   Genes: WP_067331183.1

58. Phosphatidylglycerol transport via ABC system (n-C16:1, periplasm) (PG161abcpp)
   ATP [cytosol] + H2O [cytosol] + Phosphatidylglycerol (dihexadec-9-enoyl, n-C16:1) [cytosol] -> ADP [cytosol] + H+ [cytosol] + Phosphate [cytosol] + Phosphatidylglycerol (dihexadec-9-enoyl, n-C16:1) [periplasm]
   Genes: WP_067331183.1

59. Phosphatidylglycerol transport via ABC system (n-C18:0, periplasm) (PG180abcpp)
   ATP [cytosol] + H2O [cytosol] + Phosphatidylglycerol (dioctadecanoyl, n-C18:0) [cytosol] -> ADP [cytosol] + H+ [cytosol] + Phosphate [cytosol] + Phosphatidylglycerol (dioctadecanoyl, n-C18:0) [periplasm]
   Genes: WP_067331183.1

60. Phosphatidylglycerol transport via ABC system (n-C18:1, periplasm) (PG181abcpp)
   ATP [cytosol] + H2O [cytosol] + Phosphatidylglycerol (dioctadec-11-enoyl, n-C18:1) [cytosol] -> ADP [cytosol] + H+ [cytosol] + Phosphate [cytosol] + Phosphatidylglycerol (dioctadec-11-enoyl, n-C18:1) [periplasm]
   Genes: WP_067331183.1

61. Phosphatidylglycerophosphate transport via ABC system (n-C12:0, periplasm) (PGP120abcpp)
   ATP [cytosol] + H2O [cytosol] + Phosphatidylglycerophosphate (didodecanoyl, n-C12:0) [cytosol] -> ADP [cytosol] + H+ [cytosol] + Phosphate [cytosol] + Phosphatidylglycerophosphate (didodecanoyl, n-C12:0) [periplasm]
   Genes: WP_067331183.1

62. Phosphatidylglycerophosphate transport via ABC system (n-C14:0, periplasm) (PGP140abcpp)
   ATP [cytosol] + H2O [cytosol] + Phosphatidylglycerophosphate (ditetradecanoyl, n-C14:0) [cytosol] -> ADP [cytosol] + H+ [cytosol] + Phosphate [cytosol] + Phosphatidylglycerophosphate (ditetradecanoyl, n-C14:0) [periplasm]
   Genes: WP_067331183.1

63. Phosphatidylglycerophosphate transport via ABC system (n-C14:1, periplasm) (PGP141abcpp)
   ATP [cytosol] + H2O [cytosol] + Phosphatidylglycerophosphate (ditetradec-7-enoyl, n-C14:1) [cytosol] -> ADP [cytosol] + H+ [cytosol] + Phosphate [cytosol] + Phosphatidylglycerophosphate (ditetradec-7-enoyl, n-C14:1) [periplasm]
   Genes: WP_067331183.1

64. Phosphatidylglycerophosphate transport via ABC system (n-C16:0, periplasm) (PGP160abcpp)
   ATP [cytosol] + H2O [cytosol] + Phosphatidylglycerophosphate (dihexadecanoyl, n-C16:0) [cytosol] -> ADP [cytosol] + H+ [cytosol] + Phosphate [cytosol] + Phosphatidylglycerophosphate (dihexadecanoyl, n-C16:0) [periplasm]
   Genes: WP_067331183.1

65. Phosphatidylglycerophosphate transport via ABC system (n-C16:1, periplasm) (PGP161abcpp)
   ATP [cytosol] + H2O [cytosol] + Phosphatidylglycerophosphate (dihexadec-9-enoyl, n-C16:1) [cytosol] -> ADP [cytosol] + H+ [cytosol] + Phosphate [cytosol] + Phosphatidylglycerophosphate (dihexadec-9-enoyl, n-C16:1) [periplasm]
   Genes: WP_067331183.1

66. Phosphatidylglycerophosphate transport via ABC system (n-C18:0, periplasm) (PGP180abcpp)
   ATP [cytosol] + H2O [cytosol] + Phosphatidylglycerophosphate (dioctadecanoyl, n-C18:0) [cytosol] -> ADP [cytosol] + H+ [cytosol] + Phosphate [cytosol] + Phosphatidylglycerophosphate (dioctadecanoyl, n-C18:0) [periplasm]
   Genes: WP_067331183.1

67. Phosphatidylglycerophosphate transport via ABC system (n-C18:1, periplasm) (PGP181abcpp)
   ATP [cytosol] + H2O [cytosol] + Phosphatidylglycerophosphate (dioctadec-11-enoyl, n-C18:1) [cytosol] -> ADP [cytosol] + H+ [cytosol] + Phosphate [cytosol] + Phosphatidylglycerophosphate (dioctadec-11-enoyl, n-C18:1) [periplasm]
   Genes: WP_067331183.1

68. Protoheme transport via ABC system (periplasm) (PHEMEabcpp), EC 3.6.3.41
   ATP [cytosol] + H2O [cytosol] + Protoheme [cytosol] -> ADP [cytosol] + H+ [cytosol] + Phosphate [cytosol] + Protoheme [periplasm]
   Genes: WP_067328974.1 and WP_067329412.1 and WP_067329415.1

69. Phosphate transport in via three Na+ symporter (periplasm) (PIt7ipp)
   3 Sodium [periplasm] + Phosphate [periplasm] -> 3 Sodium [cytosol] + Phosphate [cytosol]
   Genes: WP_067329009.1

70. Na+/Propionate symporter (periplasm) (PPAt4pp)
   Sodium [periplasm] + Propionate (n-C3:0) [periplasm] -> Sodium [cytosol] + Propionate (n-C3:0) [cytosol]

71. Glutathione export via ABC system (cytoplasm to periplasm) (GTHRDabc2pp)
   ATP [cytosol] + Reduced glutathione [cytosol] + H2O [cytosol] -> ADP [cytosol] + H+ [cytosol] + Phosphate [cytosol] + Reduced glutathione [periplasm]
   Genes: WP_067331691.1

72. Reduced glutathione via ABC system (periplasm) (GTHRDabcpp)
   ATP [cytosol] + H2O [cytosol] + Reduced glutathione [periplasm] -> ADP [cytosol] + Reduced glutathione [cytosol] + H+ [cytosol] + Phosphate [cytosol]

Genes: WP_067332285.1, WP_067329125.1, WP_067332134.1, WP_067331549.1, WP_082792139.1, WP_067331778.1, WP_082792161.1, WP_067331691.1, WP_067330456.1, WP_067330123.1, WP_067331183.1, WP_067328974.1, WP_067329412.1, WP_067329415.1, WP_067329009.1